Organism: Calamus simplicifolius
Source: MapMan bin assignment (PLAZA 5.0)

Subgroup 1 (2):
CALSI_Maker00016118, CALSI_Maker00049404

MapMan bin: Protein modification > phosphorylation > TKL protein kinase superfamily > URK kinase families
Identifier: 18.4.1.29
Parent bin: Protein modification > phosphorylation > TKL protein kinase superfamily
Child terms with annotated genes: Protein modification > phosphorylation > TKL protein kinase superfamily > URK kinase families > protein kinase (URK-1) (2)
